CMP-3-deoxy-D-manno-octulosonate biosynthesis in Rhizobium gallicum bv. gallicum R602sp

Class: Nucleotide-sugar biosynthesis. Proteins placed by automatic annotation (unreviewed entries).

Sub-pathway: CMP-3-deoxy-D-manno-octulosonate from 3-deoxy-D-manno-octulosonate and CTP
Step 1 of 1: 3-deoxy-manno-octulosonate cytidylyltransferase (EC 2.7.7.38). Genes: kdsB (RGR602_CH00121, A0A0B4WWZ2)
  3-deoxy-alpha-D-manno-oct-2-ulosonate + CTP = CMP-3-deoxy-beta-D-manno-octulosonate + diphosphate [RHEA:23448]
